Organism: Microvirga brassicacearum. Proteins placed by automatic annotation (unreviewed entries).

Sub-pathway: heme A from heme O
Step 1 of 1: heme a synthase (EC 1.17.99.9). Genes: ctaA (FEZ63_15135, A0A5N3P8N2)
  Fe(II)-heme o + 2 A + H2O = Fe(II)-heme a + 2 AH2 [RHEA:63388]

Pathway: heme A biosynthesis (porphyrin-containing compound metabolism) in Microvirga brassicacearum.
